One subsystem of EMBL GEMs Desulfarculus baarsii DSM 2075, a genome-scale metabolic model of Desulfarculus baarsii DSM 2075: 12 reactions and 11 genes.
The model file names no subsystems; reactions are grouped by the subsystem or pathway that their identifiers have in BiGG, VMH, KEGG or MetaCyc, so a group may be only a fragment of its pathway.

- Coenzyme A + H2O → 2 H+ + Pantetheine 4'-phosphate + Adenosine 3',5'-bisphosphate in the cytosol. Acyl Carrier Protein Synthase (EC 3.6.1.-), encoded by WP_050762239.1.
- Chorismate + H+ + IMP + Phosphoenolpyruvate → CO2 + 2 Phosphate + Pyruvate + Futalosine in the cytosol. Futalosine synthase, encoded by WP_013257840.1.
- H2O + Futalosine → Hypoxanthine + De-hypoxanthine futalosine in the cytosol. Futalosine hydrolase (EC 3.2.2.26), encoded by WP_013259176.1.
- 2 S-Adenosyl-L-methionine + 2 Flavodoxin reduced + De-hypoxanthine futalosine → 2 5'-Deoxyadenosine + 2 Flavodoxin semi oxidized + 2 L-Methionine + Cyclic de-hypoxanthine futalosine in the cytosol. Dehypoxanthinylfutalosine cyclase, encoded by WP_013258999.1 or WP_013259000.1.
- Cyclic de-hypoxanthine futalosine → 1,4-Dihydroxy-2-naphthoate + D-Glyceraldehyde in the cytosol. 1,4-dihydroxy-6-naphthoate synthase, encoded by WP_013259175.1.
- 4-Amino-5-hydroxymethyl-2-methylpyrimidine + CTP → 4-Amino-2-methyl-5-phosphomethylpyrimidine + CDP + H+ in the cytosol. Hydroxymethylpyrimidine kinase (CTP), encoded by WP_013257038.1.
- 4-Amino-5-hydroxymethyl-2-methylpyrimidine + UTP → 4-Amino-2-methyl-5-phosphomethylpyrimidine + H+ + UDP in the cytosol. Hydroxymethylpyrimidine kinase (UTP), encoded by WP_013257038.1.
- 4-Amino-5-hydroxymethyl-2-methylpyrimidine + GTP → 4-Amino-2-methyl-5-phosphomethylpyrimidine + GDP + H+ in the cytosol. Hydroxymethylpyrimidine kinase (GTP), encoded by WP_013257038.1.
- Flavin adenine dinucleotide reduced + H+ + 5,10-Methylenetetrahydrofolate → 5-Methyltetrahydrofolate + Flavin adenine dinucleotide oxidized in the cytosol. 5,10-methylenetetrahydrofolate reductase (FADH2) (EC 1.7.99.5), encoded by WP_013258959.1.
- D-4'-Phosphopantothenate + CTP + L-Cysteine → N-((R)-4-Phosphopantothenoyl)-L-cysteine + CDP + H+ + Phosphate in the cytosol. Phosphopantothenate-cysteine ligase (EC 6.3.2.5), encoded by WP_013258041.1.
- 2 S-Adenosyl-L-methionine + Coproporphyrinogen III + 2 Nicotinamide adenine dinucleotide phosphate - reduced + 2 Ferredoxin (oxidized form 4:2) → 2 CO2 + 2 5'-Deoxyadenosine + 2 H+ + 2 L-Methionine + 2 Nicotinamide adenine dinucleotide phosphate + Protoporphyrinogen IX + 2 Ferredoxin (reduced form 4:2) in the cytosol. Oxygen Independent coproporphyrinogen-III oxidase, encoded by WP_013257951.1.
- 2-C-methyl-D-erythritol 2,4-cyclodiphosphate + H+ + Ferredoxin (reduced form 4:2) → 1-hydroxy-2-methyl-2-(E)-butenyl 4-diphosphate + H2O + Ferredoxin (oxidized form 4:2) in the cytosol. 2C-methyl-D-erythritol 2,4 cyclodiphosphate dehydratase, encoded by WP_013258068.1.

Subsystem: Vitamins and Cofactor Biosynthesis